UDP-alpha-D-glucuronate biosynthesis in Flavobacterium fluvii

Class: Nucleotide-sugar biosynthesis. Proteins placed by automatic annotation (unreviewed entries).

Sub-pathway: UDP-alpha-D-glucuronate from UDP-alpha-D-glucose
Step 1 of 1: UDP-glucose 6-dehydrogenase (EC 1.1.1.22). Genes: SAMN05443549_103151 (A0A1M5ILV7)
  UDP-alpha-D-glucose + 2 NAD(+) + H2O = UDP-alpha-D-glucuronate + 2 NADH + 3 H(+) [RHEA:23596]
